One subsystem of Roseitalea-porphyridii (paromita98/RECONSTRUCTION-OF-GENOME-SCALE-METABOLIC-MODEL), a genome-scale metabolic model of Roseitalea porphyridii: 14 reactions and 2 genes.

- L-Serine => Pyruvate + NH3 in the cytosol. L-serine ammonia-lyase (EC 4.3.1.17, 4.2.1.13), no gene assigned. KEGG R00220, R00223; MetaNetX MNXR104339.
- H2O + GSH => L-Glutamate + Cys-Gly in the cytosol. glutathione gamma-glutamylaminopeptidase (EC 3.4.19.13), encoded by NZ_CP036532_1_1247992_1246370. KEGG R00494; MetaNetX MNXR100136.
- H2O + Leukotriene C4 <=> L-Glutamate + LTD4 in the cytosol. leukotriene-C4 hydrolase (EC 2.3.2.2), encoded by NZ_CP036532_1_1247992_1246370. KEGG R09875; MetaNetX MNXR113275.
- L-Glutamate + L-3-Cyanoalanine <=> H2O + gamma-Glutamyl-beta-cyanoalanine in the cytosol. (5-Glutamyl)-peptide:amino-acid 5-glutamyltransferase (EC 2.3.2.2), encoded by NZ_CP036532_1_1247992_1246370. KEGG R03970; MetaNetX MNXR105361.
- H+ + L-Glutamate + L-3-Cyanoalanine => H2O + CO2 + gamma-Glutamyl-3-aminopropiononitrile in the cytosol. gamma-glutamyltranspeptidase family protein (EC 2.3.2.2), encoded by NZ_CP036532_1_1247992_1246370.
- L-Glutamate + 3-Aminopropiononitrile <=> H2O + gamma-Glutamyl-3-aminopropiononitrile in the cytosol. gamma-Glutamyl-beta-aminopropiononitrile amidohydrolase (EC 2.3.2.2), encoded by NZ_CP036532_1_1247992_1246370. KEGG R03971; MetaNetX MNXR108560.
- Leukotriene C4 + Amino acid <=> LTD4 + 5-L-Glutamyl amino acid in the cytosol. (5-Glutamyl)-peptide:amino-acid 5-glutamyltransferase (EC 2.3.2.2), encoded by NZ_CP036532_1_1247992_1246370. KEGG R03867; MetaNetX MNXR108487.
- H+ + (5-L-Glutamyl)-peptide + Amino acid <=> Peptide + 5-L-Glutamyl amino acid in the cytosol. (5-L-glutamyl)-peptide:amino-acid 5-glutamyltransferase (EC 2.3.2.2), encoded by NZ_CP036532_1_1247992_1246370. KEGG R04159; MetaNetX MNXR108697.
- H+ + Taurine + (5-L-Glutamyl)-peptide <=> 5-Glutamyl-taurine + Peptide in the cytosol. (5-L-glutamyl)-peptide:taurine 5-glutamyltransferase (EC 2.3.2.2), encoded by NZ_CP036532_1_1247992_1246370. KEGG R01687; MetaNetX MNXR107121.
- H+ + (5-L-Glutamyl)-peptide + Se-Methylselenocysteine <=> Peptide + 5-L-Glutamyl-Se-methylselenocysteine in the cytosol. (5-L-glutamyl)-peptide:Se-Methylselenocysteine 5-glutamyltransferase (EC 2.3.2.2), encoded by NZ_CP036532_1_1247992_1246370. KEGG R04935; MetaNetX MNXR109232.
- GSH + L-Amino acid <=> Cys-Gly + (5-L-Glutamyl)-L-amino acid in the cytosol. glutathione:L-amino-acid 5-glutamyltransferase (EC 2.3.2.2), encoded by NZ_CP036532_1_1247992_1246370. KEGG R01262; MetaNetX MNXR106892.
- L-Threonine => NH3 + 2-Oxobutyrate in the cytosol. L-threonine ammonia-lyase (2-oxobutanoate-forming) (EC 4.3.1.19, 4.2.1.16), encoded by NZ_CP036532_1_1615009_1616193. KEGG R00996; MetaNetX MNXR104714.
- H2O + R-S-Glutathione => L-Glutamate + R-S-Alanylglycine in the cytosol. gamma-glutamyltranspeptidase family protein (EC 2.3.2.2), encoded by NZ_CP036532_1_1247992_1246370.
- H2O + H+ + R-S-Glutathione => L-Glutamate + R-S-Cysteinylglycine in the cytosol. (5-Glutamyl)-peptide:amino-acid 5-glutamyltransferase (EC 2.3.2.2), encoded by NZ_CP036532_1_1247992_1246370. KEGG R03916; MetaNetX MNXR108524.

Subsystem: hypoglycin biosynthesis